Organism: Capsicum annuum
Source: MapMan bin assignment (PLAZA 5.0)

Genes assigned to this bin (1):
- CAN.G702.19

MapMan bin: Cytoskeleton organisation > microtubular network > microtubule dynamics > cortical microtubule organisation > regulatory protein (IPGA)
Identifier: 20.1.5.4.3
Parent bin: Cytoskeleton organisation > microtubular network > microtubule dynamics > cortical microtubule organisation
